Organism: Arachnia propionica. Proteins placed by automatic annotation (unreviewed entries).

Sub-pathway: L-homocysteine from S-adenosyl-L-homocysteine
Step 1 of 1: adenosylhomocysteinase (EC 3.13.2.1). Genes: ahcY (NCTC12967_00917, A0A3N4CVI6)
  S-adenosyl-L-homocysteine + H2O = L-homocysteine + adenosine [RHEA:21708]

Pathway: L-homocysteine biosynthesis (amino-acid biosynthesis) in Arachnia propionica.
